MapMan bin: Multi-process regulation > phosphatidylinositol and inositol phosphate system > degradation > inositol-phosphate monophosphatase (IMPL)
Species: Cenchrus purpureus
Database: MapMan bin assignment (PLAZA 5.0)
Identifier: 27.5.2.2
Parent bin: Multi-process regulation > phosphatidylinositol and inositol phosphate system > degradation

Genes assigned to this bin (2):
- GWHGAORA015488
- GWHGAORA058474
